Disease: neurodevelopmental disorder with intellectual, visual, and language impairment
Species: Mus musculus
Database: Rat Genome Database disease ontology annotations
Description: An autosomal dominant intellectual developmental disorder that is characterized by these cardinal features as well as motor delay, seizures, microcephaly, and dysmorphic features and that has material basis in heterozygous mutation in the PIP5K1C gene on chromosome 19p13.
Identifier: DOID:0081466
Parent terms: is a autosomal dominant intellectual developmental disorder
Evidence codes: ISO sequence orthology

Genes annotated directly (1):
- Pip5k1c (phosphatidylinositol-4-phosphate 5-kinase, type 1 gamma): ISO from OMIM; ISO from ClinVar PMID:37451268
